Other Amino Acid Metabolism in Saccharomyces cerevisiae S288C
Subsystem of iAZ900 (YeastsModels), a genome-scale metabolic model of Saccharomyces cerevisiae S288C. It holds 13 reactions and 19 genes.

reaction | equation | compartment | EC | gene rule | PMID
ABUTDm: Aminobutyraldehyde dehydrogenase mitochondrial | 4 Aminobutanal + H2O + NAD+ -> 4 Aminobutanoate + 2 H + Nicotinamide adenine dinucleotide reduced | mitochondria | 1.2.1.19 | ALD4 or ALD5 | -
APRTO2: N acetylputrescine oxygen oxireductase deaminating | N Acetylputrescine + H2O + O2 -> Hydrogen peroxide + N4 Acetylaminobutanal + Ammonium | cytosol | 1.4.3.4 | - | -
NABTNO: N4 AcetylaminobutanalNAD oxidoreductase | H2O + N4 Acetylaminobutanal + NAD+ -> 4 Acetamidobutanoate + 2 H + Nicotinamide adenine dinucleotide reduced | cytosol | 1.2.1.3 | - | -
AABTN: 4 acetamidobutyrate deacetylase | 4 Acetamidobutanoate + H2O -> 4 Aminobutanoate + Acetate | cytosol | 3.5.1.63 | - | -
GLPT: glycylpeptide N tetradecanoyltransferase | Glycylpeptide + Tetradecanoyl CoA n C140CoA -> CoA + N Tetradecanoylglycylpeptide | cytosol | 2.3.1.97 | NMT1 | -
NTRLASE2: nitrilase | alpha Aminopropiononitrile + 2 H2O -> L Alanine + Ammonium | cytosol | 3.5.5.1 | NIT1 or NIT2 or NIT3 | -
GTMLT: g glutamyltransferase | L Alanine + Reduced glutathione -> Cys Gly + 5 L Glutamyl L alanine | cytosol | 2.3.2.2 | ECM38 | -
NTRLASE3: nitrilase | gamma Amino gamma cyanobutanoate + 2 H2O -> L Glutamate + Ammonium | cytosol | 3.5.5.1 | NIT1 or NIT3 or NIT2 | -
GLUCYS: gamma glutamylcysteine synthetase | ATP + L Cysteine + L Glutamate -> ADP + gamma L Glutamyl L cysteine + H + Phosphate | cytosol | 6.3.2.2 | GSH1 | -
GTHS: glutathione synthetase | ATP + gamma L Glutamyl L cysteine + Glycine -> ADP + Reduced glutathione + H + Phosphate | cytosol | 6.3.2.3 | GSH2 | -
GTHP: glutathione peridoxase | 2 Reduced glutathione + Hydrogen peroxide <-> Oxidized glutathione + 2 H2O | cytosol | 1.11.1.9 | GRX2 or GRX1 or GPX2 or HYR1 or GPX1 | -
GTHO: glutathione oxidoreductase | Oxidized glutathione + H + Nicotinamide adenine dinucleotide phosphate reduced -> 2 Reduced glutathione + NADP+ | cytosol | 1.8.1.7 | (GLR1 and GRX2) or (GLR1 and GRX1) or (GLR1 and GRX3) or (GLR1 and GRX4) | -
PEPAT: Peptide alpha N acetyltransferase | Acetyl CoA + peptide -> Nalpha Acetylpeptide + CoA + H | cytosol | 2.3.1.88 | NAT1 or ARD1 | -